# Protein homeostasis

Organism: Olea europaea
Source: MapMan bin assignment (PLAZA 5.0)

Protein homeostasis > protein quality control (149):
Oeu013212.1 Oeu001998.1 Oeu046079.2 Oeu041541.1 Oeu024065.1 Oeu063381.1 Oeu019700.1 Oeu042445.1 Oeu025380.1 Oeu025126.1 Oeu045056.1 Oeu022488.1 Oeu034191.1 Oeu062549.1 Oeu027795.2 Oeu000288.1 Oeu022442.1 Oeu005517.1 Oeu049229.1 Oeu033199.2 Oeu061037.1 Oeu030125.1 Oeu015000.1 Oeu049854.1 Oeu039503.1
Oeu060766.2 Oeu016008.1 Oeu042728.1 Oeu046282.1 Oeu047381.1 Oeu048514.1 Oeu007615.3 Oeu053306.1 Oeu010514.1 Oeu050135.1 Oeu022547.1 Oeu054581.1 Oeu027169.1 Oeu036874.2 Oeu060106.1 Oeu056842.1 Oeu054590.1 Oeu027808.1 Oeu004335.5 Oeu000726.1 Oeu031237.1 Oeu038321.1 Oeu060733.1 Oeu034804.1 Oeu023399.1
Oeu010209.2 Oeu036160.1 Oeu051472.1 Oeu060892.1 Oeu016801.1 Oeu036893.1 Oeu007425.1 Oeu050925.1 Oeu024599.3 Oeu005988.1 Oeu059728.1 Oeu014205.1 Oeu012996.1 Oeu001856.1 Oeu004246.1 Oeu035950.1 Oeu003149.1 Oeu009037.1 Oeu005467.1 Oeu014731.2 Oeu006893.1 Oeu042663.2 Oeu048513.1 Oeu062729.1 Oeu037828.3
Oeu046944.1 Oeu034192.1 Oeu048516.1 Oeu053921.1 Oeu059978.1 Oeu037823.1 Oeu027829.1 Oeu024088.1 Oeu062547.1 Oeu020254.1 Oeu005887.1 Oeu022922.1 Oeu018808.1 Oeu025142.1 Oeu064816.3 Oeu056840.1 Oeu037979.1 Oeu046148.1 Oeu013861.1 Oeu037358.1 Oeu061634.1 Oeu052217.1 Oeu059727.1 Oeu011164.1 Oeu005469.1
Oeu049002.1 Oeu023682.1 Oeu033796.1 Oeu051225.1 Oeu024471.1 Oeu053705.1 Oeu062716.1 Oeu051564.1 Oeu029618.1 Oeu012993.1 Oeu030728.1 Oeu022323.1 Oeu005169.1 Oeu062553.1 Oeu050118.1 Oeu033662.1 Oeu021757.1 Oeu016338.1 Oeu000250.1 Oeu063106.1 Oeu042291.3 Oeu063632.3 Oeu032666.1 Oeu062551.1 Oeu019234.1
Oeu016014.1 Oeu045915.1 Oeu014402.1 Oeu060128.1 Oeu028153.2 Oeu014965.1 Oeu026381.1 Oeu012019.1 Oeu008458.1 Oeu034855.1 Oeu041162.1 Oeu025602.1 Oeu020738.1 Oeu062776.1 Oeu042065.1 Oeu004240.2 Oeu033562.1 Oeu040009.1 Oeu010202.1 Oeu000016.1 Oeu016643.1 Oeu023073.1 Oeu056297.1 Oeu062361.1

Protein homeostasis > ubiquitin-proteasome system (947):
Oeu061180.3, Oeu012674.1, Oeu018377.2, Oeu034052.1, Oeu043375.1, Oeu049993.1, Oeu011427.2, Oeu028316.1, Oeu015089.1, Oeu019694.2, Oeu018399.2, Oeu016079.1, Oeu016336.1, Oeu027684.2, Oeu001472.1, Oeu031065.1, Oeu026981.1, Oeu008006.1, Oeu040722.1, Oeu047654.1, Oeu000856.1, Oeu045250.1, Oeu031170.1, Oeu044443.1, Oeu061592.1,
Oeu024682.1, Oeu050636.1, Oeu009658.1, Oeu010529.1, Oeu033715.1, Oeu013282.1, Oeu018245.1, Oeu052877.1, Oeu010303.1, Oeu013466.1, Oeu027317.1, Oeu056060.1, Oeu005528.1, Oeu003758.1, Oeu052878.1, Oeu036449.2, Oeu049235.1, Oeu058967.1, Oeu024925.1, Oeu021312.1, Oeu050457.2, Oeu057630.1, Oeu023249.1, Oeu051791.1, Oeu058828.1,
Oeu045010.1, Oeu036107.1, Oeu019514.1, Oeu010236.1, Oeu063120.1, Oeu052001.1, Oeu058122.3, Oeu045740.1, Oeu059779.1, Oeu002146.2, Oeu035622.1, Oeu048475.2, Oeu020085.3, Oeu039668.1, Oeu015076.1, Oeu047132.1, Oeu012954.1, Oeu061794.1, Oeu027650.1, Oeu044223.1, Oeu044828.1, Oeu026128.1, Oeu025898.1, Oeu062368.1, Oeu061301.1,
Oeu051466.1, Oeu012573.1, Oeu054763.3, Oeu011991.1, Oeu019574.1, Oeu024927.1, Oeu045827.2, Oeu025152.2, Oeu042767.1, Oeu045355.1, Oeu002457.1, Oeu050430.2, Oeu013584.1, Oeu056217.2, Oeu051936.1, Oeu029383.1, Oeu033710.1, Oeu022597.1, Oeu044221.1, Oeu061300.1, Oeu037415.1, Oeu007831.1, Oeu015601.1, Oeu042463.1, Oeu018695.1,
Oeu041919.3, Oeu002749.1, Oeu007842.2, Oeu023907.2, Oeu010594.1, Oeu062611.1, Oeu001947.1, Oeu003164.1, Oeu006641.2, Oeu024604.1, Oeu059102.1, Oeu022453.1, Oeu007036.1, Oeu001471.1, Oeu062667.1, Oeu036067.1, Oeu018161.1, Oeu052157.1, Oeu024964.1, Oeu010048.1, Oeu007171.1, Oeu045572.1, Oeu039979.1, Oeu010505.1, Oeu049270.1,
Oeu021106.1, Oeu053044.3, Oeu054484.1, Oeu010295.1, Oeu031851.1, Oeu008932.1, Oeu036948.2, Oeu009251.1, Oeu059884.1, Oeu055020.1, Oeu032900.1, Oeu046224.1, Oeu043690.1, Oeu027883.1, Oeu060184.1, Oeu047884.2, Oeu009376.1, Oeu043725.1, Oeu054602.2, Oeu044826.1, Oeu062082.1, Oeu028341.1, Oeu054372.1, Oeu060566.1, Oeu014829.1,
Oeu056331.1, Oeu005696.1, Oeu026937.1, Oeu032201.1, Oeu055186.1, Oeu012356.1, Oeu061290.1, Oeu057566.1, Oeu060861.1, Oeu061698.1, Oeu040927.1, Oeu060969.1, Oeu023738.1, Oeu051066.1, Oeu050342.1, Oeu009080.2, Oeu017261.1, Oeu023943.1, Oeu031275.1, Oeu038672.1, Oeu055324.1, Oeu023160.1, Oeu041617.2, Oeu002727.1, Oeu053968.1,
Oeu020661.1, Oeu039016.1, Oeu028349.2, Oeu003869.1, Oeu035833.1, Oeu010920.1, Oeu054744.1, Oeu034917.1, Oeu060982.1, Oeu012736.1, Oeu039172.1, Oeu063898.1, Oeu050694.1, Oeu007799.1, Oeu031874.1, Oeu001554.1, Oeu011053.1, Oeu008981.1, Oeu032407.1, Oeu014785.1, Oeu064077.1, Oeu037793.1, Oeu028648.1, Oeu033548.3, Oeu016837.1,
Oeu022695.1, Oeu032135.1, Oeu050252.1, Oeu026363.1, Oeu023473.1, Oeu060608.1, Oeu047069.1, Oeu008498.2, Oeu022490.1, Oeu000283.1, Oeu053418.1, Oeu034142.3, Oeu001439.1, Oeu054676.1, Oeu053493.1, Oeu028474.1, Oeu044799.3, Oeu015440.1, Oeu035678.1, Oeu062772.1, Oeu017101.2, Oeu045050.1, Oeu012081.1, Oeu019695.1, Oeu022082.1,
Oeu041054.1, Oeu031814.1, Oeu053502.2, Oeu029293.3, Oeu008776.2, Oeu053413.1, Oeu017103.1, Oeu015472.1, Oeu031295.1, Oeu059561.1, Oeu004988.1, Oeu054673.1, Oeu039997.1, Oeu050692.2, Oeu046284.1, Oeu059786.1, Oeu039428.1, Oeu043839.1, Oeu031087.1, Oeu021388.1, Oeu051684.1, Oeu014011.1, Oeu009040.1, Oeu043697.1, Oeu051668.1,
Oeu026086.1, Oeu003914.1, Oeu025307.1, Oeu045936.1, Oeu010237.1, Oeu034430.1, Oeu007182.1, Oeu021383.1, Oeu024144.1, Oeu014958.2, Oeu062475.1, Oeu011054.1, Oeu026636.1, Oeu049419.1, Oeu015451.1, Oeu024493.1, Oeu011167.1, Oeu016328.1, Oeu019917.1, Oeu021235.1, Oeu050889.1, Oeu005521.1, Oeu011141.1, Oeu004105.1, Oeu057581.1,
Oeu005482.1, Oeu024963.2, Oeu028972.1, Oeu039511.1, Oeu012120.2, Oeu020907.1, Oeu063237.1, Oeu019887.1, Oeu060098.1, Oeu021411.1, Oeu027339.1, Oeu013243.1, Oeu006240.1, Oeu007374.1, Oeu063388.1, Oeu014128.3, Oeu052874.1, Oeu031468.1, Oeu014750.1, Oeu016869.1, Oeu055784.1, Oeu020301.1, Oeu058829.1, Oeu005939.1, Oeu040883.2,
Oeu053299.3, Oeu025911.1, Oeu036168.1, Oeu056307.1, Oeu011182.2, Oeu018383.3, Oeu058192.1, Oeu054875.1, Oeu039872.1, Oeu030101.1, Oeu040763.1, Oeu026085.1, Oeu002520.1, Oeu024131.1, Oeu044367.1, Oeu023521.1, Oeu032833.1, Oeu017708.1, Oeu022364.1, Oeu028329.1, Oeu022085.1, Oeu003653.1, Oeu052799.2, Oeu008913.1, Oeu061122.1,
Oeu026275.1, Oeu040415.1, Oeu063103.1, Oeu056201.1, Oeu028240.1, Oeu037951.1, Oeu018515.1, Oeu062268.1, Oeu022180.1, Oeu010137.1, Oeu050024.1, Oeu024996.1, Oeu045177.1, Oeu015750.1, Oeu012393.1, Oeu011582.1, Oeu058758.2, Oeu062765.1, Oeu020824.1, Oeu044305.1, Oeu001742.1, Oeu017452.1, Oeu002398.1, Oeu031117.3, Oeu007358.1,
Oeu047169.1, Oeu054359.1, Oeu031217.1, Oeu056286.1, Oeu007371.1, Oeu050288.1, Oeu003652.1, Oeu039477.1, Oeu047715.1, Oeu013454.1, Oeu061354.1, Oeu044224.1, Oeu049152.1, Oeu027878.2, Oeu050220.1, Oeu004911.1, Oeu027181.1, Oeu046820.2, Oeu061142.1, Oeu012574.1, Oeu019472.1, Oeu047860.1, Oeu033967.1, Oeu058110.1, Oeu011073.1,
Oeu050339.1, Oeu025864.1, Oeu012307.2, Oeu000567.1, Oeu037986.1, Oeu014708.1, Oeu047427.1, Oeu014812.1, Oeu008676.1, Oeu031651.2, Oeu032410.1, Oeu059152.2, Oeu063844.1, Oeu033709.1, Oeu015687.1, Oeu047675.1, Oeu015467.1, Oeu033757.1, Oeu006726.3, Oeu033260.1, Oeu047424.1, Oeu025055.1, Oeu029657.1, Oeu046780.1, Oeu056395.2,
Oeu062374.1, Oeu020116.1, Oeu014233.1, Oeu052535.2, Oeu011050.1, Oeu022839.1, Oeu015580.1, Oeu049097.1, Oeu050962.1, Oeu059454.1, Oeu048698.2, Oeu020368.1, Oeu011849.1, Oeu037046.1, Oeu025582.1, Oeu061502.1, Oeu011395.1, Oeu026392.1, Oeu044684.1, Oeu043134.1, Oeu015913.1, Oeu058426.1, Oeu001834.1, Oeu009980.1, Oeu000481.1,
Oeu013293.1, Oeu000988.1, Oeu008767.2, Oeu019973.1, Oeu012199.1, Oeu006699.1, Oeu055616.2, Oeu040309.1, Oeu027982.1, Oeu022255.1, Oeu013292.1, Oeu009827.1, Oeu004949.3, Oeu056678.1, Oeu038170.1, Oeu000896.1, Oeu015422.1, Oeu054485.1, Oeu040064.1, Oeu001349.1, Oeu022854.1, Oeu035058.1, Oeu059505.1, Oeu030915.1, Oeu047780.1,
Oeu061491.1, Oeu009401.1, Oeu056675.1, Oeu045486.2, Oeu043343.1, Oeu022288.5, Oeu021319.1, Oeu009144.1, Oeu013883.1, Oeu056661.1, Oeu000052.1, Oeu049899.1, Oeu063451.1, Oeu059240.1, Oeu031562.1, Oeu009868.2, Oeu046638.1, Oeu028820.1, Oeu045739.1, Oeu057843.1, Oeu016227.1, Oeu014957.1, Oeu053720.1, Oeu033731.3, Oeu062272.2,
Oeu020232.1, Oeu018900.1, Oeu003851.1, Oeu039697.1, Oeu062147.1, Oeu031453.1, Oeu034799.1, Oeu017147.1, Oeu042968.1, Oeu052612.1, Oeu059547.2, Oeu030064.1, Oeu052676.2, Oeu041108.1, Oeu036089.1, Oeu048694.1, Oeu047068.1, Oeu052303.1, Oeu023021.1, Oeu005956.1, Oeu061501.1, Oeu002243.1, Oeu009514.1, Oeu038658.1, Oeu032761.1,
Oeu021982.1, Oeu007303.1, Oeu004172.1, Oeu057995.1, Oeu022123.1, Oeu034918.1, Oeu021171.1, Oeu037113.2, Oeu015664.1, Oeu064903.1, Oeu033386.1, Oeu047655.1, Oeu015215.1, Oeu050065.1, Oeu063219.1, Oeu008891.1, Oeu032041.1, Oeu057842.1, Oeu009398.1, Oeu048422.1, Oeu022391.1, Oeu031158.1, Oeu025259.1, Oeu043895.1, Oeu015269.1,
Oeu043739.1, Oeu031182.1, Oeu016999.1, Oeu063666.1, Oeu027011.1, Oeu007925.1, Oeu006341.1, Oeu028135.2, Oeu036471.1, Oeu027721.1, Oeu057812.1, Oeu059854.2, Oeu022628.1, Oeu032065.1, Oeu029571.1, Oeu022577.1, Oeu023079.1, Oeu054374.1, Oeu007579.1, Oeu059554.1, Oeu015544.1, Oeu024653.3, Oeu059438.1, Oeu014240.1, Oeu009603.2,
Oeu007464.1, Oeu017512.1, Oeu063055.1, Oeu046634.1, Oeu056564.1, Oeu009315.1, Oeu060356.2, Oeu023293.3, Oeu010564.1, Oeu019280.2, Oeu023816.1, Oeu039024.1, Oeu050094.1, Oeu032619.1, Oeu058609.1, Oeu005370.1, Oeu063282.1, Oeu001543.1, Oeu002390.1, Oeu043916.1, Oeu047653.1, Oeu017564.1, Oeu004308.2, Oeu041623.1, Oeu061771.2,
Oeu061228.2, Oeu063322.2, Oeu013457.1, Oeu007714.1, Oeu046956.1, Oeu060533.1, Oeu018215.1, Oeu026366.1, Oeu008715.1, Oeu032018.1, Oeu022918.1, Oeu019896.1, Oeu047759.1, Oeu061472.2, Oeu004543.1, Oeu033970.1, Oeu022758.1, Oeu043242.1, Oeu060083.1, Oeu000876.1, Oeu051547.1, Oeu045051.1, Oeu064467.1, Oeu030178.1, Oeu015683.2,
Oeu029653.1, Oeu046586.1, Oeu046630.1, Oeu060870.1, Oeu044009.1, Oeu048931.1, Oeu012374.1, Oeu030053.1, Oeu033714.1, Oeu060867.1, Oeu026626.2, Oeu047021.1, Oeu002171.1, Oeu013837.2, Oeu019708.3, Oeu043917.1, Oeu043681.1, Oeu036138.2, Oeu010951.1, Oeu048823.1, Oeu007894.1, Oeu025793.1, Oeu034968.3, Oeu031039.1, Oeu008680.3,
Oeu015231.1, Oeu001191.1, Oeu020657.1, Oeu024683.1, Oeu030357.1, Oeu038239.1, Oeu041397.1, Oeu014485.1, Oeu016981.1, Oeu021107.1, Oeu038489.1, Oeu051329.1, Oeu007451.1, Oeu055234.1, Oeu001984.1, Oeu041818.1, Oeu028876.1, Oeu028018.1, Oeu040274.2, Oeu038796.2, Oeu010384.1, Oeu046921.2, Oeu021373.1, Oeu056233.1, Oeu029373.1,
Oeu032516.1, Oeu010640.1, Oeu044675.2, Oeu022805.1, Oeu004927.1, Oeu036770.1, Oeu034467.1, Oeu017456.1, Oeu022883.1, Oeu019040.1, Oeu015322.1, Oeu001751.1, Oeu042340.1, Oeu009883.1, Oeu063536.1, Oeu049548.1, Oeu026979.1, Oeu020199.5, Oeu042938.1, Oeu050956.1, Oeu053842.1, Oeu001343.2, Oeu017968.1, Oeu005926.1, Oeu016715.1,
Oeu049032.1, Oeu016308.1, Oeu052958.1, Oeu015045.1, Oeu060986.1, Oeu034357.1, Oeu031710.1, Oeu031849.1, Oeu009234.1, Oeu043342.1, Oeu037390.1, Oeu036574.1, Oeu060346.3, Oeu011506.1, Oeu063314.1, Oeu034166.3, Oeu006348.1, Oeu063073.1, Oeu007419.1, Oeu037914.1, Oeu052192.1, Oeu011314.1, Oeu049454.1, Oeu028473.1, Oeu041630.1,
Oeu015485.2, Oeu006691.1, Oeu000897.1, Oeu019897.1, Oeu011507.1, Oeu008366.1, Oeu002428.1, Oeu044839.1, Oeu040097.1, Oeu010421.1, Oeu044858.1, Oeu063318.1, Oeu022291.1, Oeu058538.1, Oeu005996.1, Oeu047392.1, Oeu017720.1, Oeu021030.1, Oeu006645.2, Oeu025157.1, Oeu022923.1, Oeu016909.1, Oeu056974.1, Oeu020774.1, Oeu035439.1,
Oeu014705.1, Oeu008915.1, Oeu042119.1, Oeu007170.1, Oeu018696.1, Oeu051451.1, Oeu057288.1, Oeu030933.1, Oeu014300.2, Oeu037836.1, Oeu031175.1, Oeu020772.1, Oeu020303.1, Oeu032965.1, Oeu060765.1, Oeu034468.2, Oeu005852.1, Oeu003654.1, Oeu062718.1, Oeu011856.4, Oeu013177.2, Oeu035832.1, Oeu029298.1, Oeu019511.1, Oeu045901.1,
Oeu049003.1, Oeu019086.2, Oeu062544.1, Oeu063565.1, Oeu043295.1, Oeu038648.2, Oeu051846.1, Oeu017400.1, Oeu014786.1, Oeu001265.1, Oeu003569.1, Oeu031980.1, Oeu010617.1, Oeu006781.1, Oeu048828.1, Oeu003919.1, Oeu060909.1, Oeu019155.3, Oeu033569.1, Oeu013721.1, Oeu026927.2, Oeu023749.1, Oeu002945.1, Oeu020441.2, Oeu036078.1,
Oeu036366.1, Oeu019886.1, Oeu015191.1, Oeu013020.1, Oeu041560.1, Oeu012222.1, Oeu026729.1, Oeu016979.1, Oeu047067.1, Oeu051908.1, Oeu011455.1, Oeu032888.1, Oeu022166.1, Oeu044230.1, Oeu044812.1, Oeu010556.1, Oeu033271.2, Oeu031371.1, Oeu058090.2, Oeu005784.1, Oeu059814.1, Oeu009221.1, Oeu061143.2, Oeu033126.1, Oeu001299.2,
Oeu036709.3, Oeu005532.1, Oeu031296.1, Oeu001574.1, Oeu019278.1, Oeu022252.1, Oeu046575.1, Oeu035353.1, Oeu012132.1, Oeu056924.1, Oeu050256.1, Oeu022554.3, Oeu053237.1, Oeu049763.1, Oeu048602.1, Oeu019203.1, Oeu038158.1, Oeu013536.1, Oeu063278.2, Oeu003108.1, Oeu049894.1, Oeu038681.1, Oeu061375.1, Oeu013728.1, Oeu056021.1,
Oeu054785.1, Oeu003747.1, Oeu005397.1, Oeu015470.1, Oeu008702.1, Oeu057574.1, Oeu046143.1, Oeu011401.1, Oeu002101.1, Oeu047658.1, Oeu044600.1, Oeu060925.1, Oeu005684.2, Oeu008470.1, Oeu057712.1, Oeu054303.1, Oeu009397.1, Oeu030887.1, Oeu005911.1, Oeu062696.2, Oeu033720.1, Oeu034130.1, Oeu008979.1, Oeu026109.1, Oeu006754.1,
Oeu054154.1, Oeu013482.1, Oeu054396.1, Oeu045988.1, Oeu031610.1, Oeu048942.1, Oeu050370.2, Oeu025935.3, Oeu023882.1, Oeu028371.1, Oeu040685.1, Oeu019181.2, Oeu035588.1, Oeu027919.1, Oeu047296.2, Oeu001814.1, Oeu026391.1, Oeu062144.1, Oeu028657.1, Oeu002804.1, Oeu038004.1, Oeu005450.1, Oeu023465.1, Oeu003262.1, Oeu063906.1,
Oeu014747.2, Oeu019332.1, Oeu021439.1, Oeu020448.1, Oeu035462.1, Oeu011426.1, Oeu058870.1, Oeu005203.2, Oeu043239.1, Oeu016051.1, Oeu061635.3, Oeu008005.1, Oeu008048.1, Oeu041677.1, Oeu013967.1, Oeu054153.1, Oeu005070.1, Oeu063093.1, Oeu044329.1, Oeu019094.1, Oeu036418.1, Oeu063271.1, Oeu006728.1, Oeu063871.1, Oeu014752.1,
Oeu009553.2, Oeu033050.1, Oeu048353.1, Oeu051262.1, Oeu012662.1, Oeu062077.1, Oeu032370.1, Oeu024543.1, Oeu025671.3, Oeu021128.1, Oeu060625.3, Oeu008830.1, Oeu011575.1, Oeu044963.4, Oeu009509.1, Oeu053716.1, Oeu042365.1, Oeu015705.1, Oeu023715.1, Oeu051322.1, Oeu024666.1, Oeu062392.1, Oeu035107.1, Oeu005701.2, Oeu037788.1,
Oeu042116.1, Oeu047204.1, Oeu033323.1, Oeu019111.2, Oeu059266.1, Oeu049263.1, Oeu018557.4, Oeu027753.1, Oeu034084.1, Oeu057289.1, Oeu014828.1, Oeu052733.1, Oeu025348.1, Oeu056234.1, Oeu042854.1, Oeu014035.1, Oeu035113.1, Oeu015083.1, Oeu022683.1, Oeu011175.1, Oeu014523.1, Oeu025158.1

Protein homeostasis > autophagy (79):
Oeu042605.1, Oeu020884.3, Oeu013689.1, Oeu064761.1, Oeu013855.1, Oeu013631.2, Oeu008667.1, Oeu001415.1, Oeu026512.1, Oeu032703.1, Oeu059065.2, Oeu047455.1, Oeu003954.1, Oeu013809.1, Oeu023452.2, Oeu038064.1, Oeu006194.1, Oeu002742.2, Oeu015484.1, Oeu047458.1, Oeu058816.4, Oeu042914.1, Oeu001450.1, Oeu015845.1, Oeu039681.1,
Oeu062586.1, Oeu017016.1, Oeu051114.4, Oeu031597.1, Oeu031400.2, Oeu001131.1, Oeu031215.1, Oeu048784.1, Oeu025571.1, Oeu006195.1, Oeu061351.3, Oeu062620.4, Oeu002596.1, Oeu028496.1, Oeu034034.1, Oeu003689.1, Oeu012318.2, Oeu019761.1, Oeu039925.1, Oeu018580.2, Oeu035400.3, Oeu053775.1, Oeu011024.1, Oeu005388.3, Oeu015369.3,
Oeu039399.2, Oeu040857.2, Oeu021414.1, Oeu025573.1, Oeu022146.1, Oeu042606.1, Oeu034368.2, Oeu024893.2, Oeu053147.1, Oeu001845.1, Oeu009092.1, Oeu040761.1, Oeu024511.1, Oeu030559.1, Oeu041821.1, Oeu054064.1, Oeu011663.1, Oeu058878.1, Oeu007627.1, Oeu004887.1, Oeu039760.1, Oeu037791.1, Oeu021455.1, Oeu001372.1, Oeu013523.1,
Oeu045491.1, Oeu013147.1, Oeu061047.1, Oeu037862.1

Protein homeostasis > proteolysis (481):
Oeu003570.1, Oeu048564.3, Oeu060889.1, Oeu004404.1, Oeu000782.1, Oeu010287.1, Oeu038142.1, Oeu064519.1, Oeu000592.1, Oeu015226.2, Oeu009153.1, Oeu040762.1, Oeu026655.1, Oeu027895.1, Oeu030609.1, Oeu009302.1, Oeu038691.1, Oeu060829.1, Oeu040133.1, Oeu036245.1, Oeu031374.1, Oeu044896.1, Oeu041780.1, Oeu005767.1, Oeu063249.1,
Oeu047518.1, Oeu008876.1, Oeu062045.1, Oeu003684.1, Oeu013406.1, Oeu009738.1, Oeu024428.1, Oeu006393.1, Oeu028857.2, Oeu011631.2, Oeu035917.1, Oeu021541.1, Oeu044147.1, Oeu004625.1, Oeu029846.1, Oeu062780.1, Oeu025948.1, Oeu006881.1, Oeu061246.1, Oeu061251.2, Oeu043934.2, Oeu043606.1, Oeu052199.1, Oeu008051.1, Oeu007067.1,
Oeu040206.1, Oeu016204.1, Oeu064819.1, Oeu011550.1, Oeu057681.1, Oeu019585.2, Oeu062382.1, Oeu014387.1, Oeu057529.2, Oeu052143.1, Oeu013694.1, Oeu018115.1, Oeu023952.2, Oeu044884.1, Oeu034196.1, Oeu043988.1, Oeu041776.1, Oeu044892.3, Oeu038813.1, Oeu036544.1, Oeu030461.1, Oeu062661.1, Oeu056230.1, Oeu062046.1, Oeu004303.1,
Oeu034449.1, Oeu003717.3, Oeu058781.1, Oeu006218.1, Oeu059899.1, Oeu016106.1, Oeu061029.1, Oeu031925.1, Oeu012434.1, Oeu010519.2, Oeu043240.1, Oeu037686.1, Oeu011974.1, Oeu025314.1, Oeu021365.1, Oeu030294.1, Oeu010286.1, Oeu042045.1, Oeu056702.1, Oeu040407.1, Oeu054284.1, Oeu050107.1, Oeu027740.2, Oeu006394.1, Oeu060888.1,
Oeu036351.1, Oeu039023.1, Oeu032412.1, Oeu039495.1, Oeu037615.1, Oeu038246.1, Oeu008370.1, Oeu019966.1, Oeu023074.1, Oeu016105.1, Oeu035521.1, Oeu012294.1, Oeu052124.2, Oeu062740.1, Oeu057696.1, Oeu064125.1, Oeu060464.1, Oeu004979.1, Oeu023476.1, Oeu009758.1, Oeu030734.1, Oeu033853.1, Oeu018979.1, Oeu022676.1, Oeu047516.1,
Oeu040128.1, Oeu030355.1, Oeu036102.1, Oeu057871.1, Oeu020767.2, Oeu016093.1, Oeu060690.1, Oeu018363.1, Oeu014635.1, Oeu042733.1, Oeu036543.1, Oeu029589.1, Oeu010014.1, Oeu037466.1, Oeu013655.1, Oeu013847.1, Oeu055223.1, Oeu029075.1, Oeu008368.2, Oeu026445.1, Oeu041775.1, Oeu019584.1, Oeu051202.1, Oeu019342.1, Oeu017621.1,
Oeu000614.1, Oeu025313.1, Oeu015569.1, Oeu011531.1, Oeu002662.1, Oeu006850.1, Oeu041694.1, Oeu002333.1, Oeu037688.1, Oeu014506.1, Oeu004337.1, Oeu045396.1, Oeu034135.1, Oeu049273.1, Oeu051764.2, Oeu028400.1, Oeu057150.1, Oeu032411.1, Oeu024093.1, Oeu043054.1, Oeu016926.1, Oeu053490.1, Oeu036809.1, Oeu044686.1, Oeu044630.1,
Oeu061092.1, Oeu003120.1, Oeu002115.1, Oeu018758.1, Oeu036798.1, Oeu050295.1, Oeu043642.1, Oeu042587.1, Oeu062711.1, Oeu026986.1, Oeu026708.1, Oeu030608.1, Oeu055658.1, Oeu029073.1, Oeu009298.1, Oeu032064.1, Oeu020484.1, Oeu005307.1, Oeu041031.1, Oeu056457.1, Oeu035526.1, Oeu006448.1, Oeu039931.1, Oeu049596.1, Oeu053708.1,
Oeu041786.1, Oeu060828.1, Oeu035621.1, Oeu013451.2, Oeu051410.2, Oeu052459.1, Oeu019657.1, Oeu054787.1, Oeu056909.1, Oeu037277.2, Oeu023983.1, Oeu017025.1, Oeu032097.2, Oeu019083.2, Oeu003686.1, Oeu010888.1, Oeu036803.1, Oeu007010.1, Oeu022294.1, Oeu029984.1, Oeu007268.1, Oeu040411.1, Oeu013540.1, Oeu017833.1, Oeu045246.1,
Oeu024430.3, Oeu012090.2, Oeu057267.1, Oeu025952.1, Oeu031302.1, Oeu040126.1, Oeu008964.1, Oeu030056.1, Oeu005218.3, Oeu020724.1, Oeu041782.1, Oeu063549.1, Oeu007572.3, Oeu025549.2, Oeu061902.1, Oeu036714.1, Oeu027952.2, Oeu031926.1, Oeu013187.1, Oeu048584.1, Oeu017848.1, Oeu060987.1, Oeu026550.1, Oeu040129.1, Oeu021096.1,
Oeu031209.1, Oeu063781.2, Oeu048291.1, Oeu037540.1, Oeu018456.1, Oeu032705.1, Oeu019900.1, Oeu041270.2, Oeu000613.1, Oeu061928.1, Oeu050495.1, Oeu032586.1, Oeu000593.1, Oeu028058.1, Oeu060663.1, Oeu013882.1, Oeu013803.1, Oeu019751.1, Oeu028986.1, Oeu057822.2, Oeu028148.1, Oeu054746.2, Oeu020290.4, Oeu011040.2, Oeu035812.1,
Oeu060382.1, Oeu022513.1, Oeu055479.1, Oeu014391.1, Oeu039932.1, Oeu013200.1, Oeu040151.1, Oeu028996.2, Oeu044910.1, Oeu012496.1, Oeu044905.3, Oeu015405.1, Oeu023731.3, Oeu028043.1, Oeu029847.1, Oeu047607.2, Oeu010285.1, Oeu005367.1, Oeu000674.1, Oeu056206.2, Oeu029889.1, Oeu037107.1, Oeu036811.1, Oeu031376.1, Oeu027647.1,
Oeu002020.1, Oeu013692.1, Oeu050862.1, Oeu037842.1, Oeu041975.1, Oeu060840.1, Oeu058863.1, Oeu021592.1, Oeu013693.1, Oeu049579.1, Oeu024046.1, Oeu050776.1, Oeu021158.1, Oeu020485.1, Oeu019835.1, Oeu026807.1, Oeu017192.1, Oeu007262.1, Oeu037464.1, Oeu011511.1, Oeu004836.2, Oeu000607.1, Oeu038144.2, Oeu036134.1, Oeu040600.1,
Oeu010274.2, Oeu025464.1, Oeu035620.1, Oeu023700.1, Oeu047419.3, Oeu026155.1, Oeu027833.1, Oeu019577.1, Oeu031514.3, Oeu000591.1, Oeu025551.1, Oeu007261.1, Oeu063092.1, Oeu041774.1, Oeu028334.1, Oeu022968.1, Oeu052504.2, Oeu002604.1, Oeu035000.2, Oeu010389.1, Oeu041785.1, Oeu000475.1, Oeu063942.1, Oeu000903.1, Oeu000818.1,
Oeu030408.1, Oeu043974.1, Oeu014015.1, Oeu027652.1, Oeu041792.1, Oeu021342.1, Oeu025591.1, Oeu041777.1, Oeu028243.2, Oeu044442.1, Oeu037859.1, Oeu024321.1, Oeu013897.1, Oeu035913.1, Oeu031867.1, Oeu001862.1, Oeu002705.2, Oeu000612.1, Oeu055619.1, Oeu032024.1, Oeu045036.1, Oeu009604.1, Oeu007434.1, Oeu057209.1, Oeu063206.1,
Oeu012559.1, Oeu054281.1, Oeu023244.1, Oeu011783.1, Oeu008139.1, Oeu017852.1, Oeu032053.1, Oeu060689.1, Oeu002498.1, Oeu013354.1, Oeu064113.1, Oeu034787.1, Oeu028556.1, Oeu058919.3, Oeu024250.1, Oeu060329.1, Oeu007316.1, Oeu000590.1, Oeu033871.1, Oeu022727.1, Oeu029211.1, Oeu008145.1, Oeu045035.1, Oeu041783.1, Oeu032757.1,
Oeu062966.1, Oeu045463.1, Oeu018579.1, Oeu039933.1, Oeu057516.1, Oeu024319.1, Oeu021740.1, Oeu017850.1, Oeu020509.1, Oeu031210.1, Oeu024436.1, Oeu020466.1, Oeu009405.1, Oeu012971.1, Oeu038023.1, Oeu018244.1, Oeu036545.1, Oeu035523.1, Oeu008475.1, Oeu001062.1, Oeu007263.1, Oeu003661.1, Oeu061007.1, Oeu029456.1, Oeu003271.1,
Oeu036222.1, Oeu036597.2, Oeu042332.3, Oeu053065.1, Oeu004164.1, Oeu012295.1, Oeu023741.1, Oeu026995.1, Oeu025684.1, Oeu044294.1, Oeu019173.1, Oeu017841.1, Oeu001387.1, Oeu021716.2, Oeu013654.1, Oeu032058.1, Oeu015568.1, Oeu009569.1, Oeu002523.1, Oeu047064.1, Oeu056216.1, Oeu029588.1, Oeu029366.1, Oeu055284.1, Oeu063453.1,
Oeu030752.1, Oeu004260.1, Oeu011247.1, Oeu028444.1, Oeu030938.1, Oeu011028.1, Oeu000828.1, Oeu009381.1, Oeu040127.1, Oeu037314.4, Oeu017595.1, Oeu045052.1, Oeu007898.1, Oeu009737.2, Oeu020486.1, Oeu020296.1, Oeu012247.1, Oeu043493.1, Oeu057275.1, Oeu001060.1, Oeu063276.1, Oeu015406.1, Oeu008324.1, Oeu037066.1, Oeu062114.1,
Oeu028147.1, Oeu050235.1, Oeu030806.2, Oeu059082.1, Oeu038473.1, Oeu049474.1

Protein homeostasis > protein repair (2):
Oeu023464.1, Oeu045493.1

Identifier: 19
Child terms with annotated genes: Protein homeostasis > protein quality control (149); Protein homeostasis > ubiquitin-proteasome system (947); Protein homeostasis > autophagy (79); Protein homeostasis > proteolysis (481); Protein homeostasis > protein repair (2)
